Coenzyme A biosynthesis in Paenibacillus paeoniae

Class: Cofactor biosynthesis. Proteins placed by automatic annotation (unreviewed entries).

Sub-pathway: CoA from (R)-pantothenate
Step 1 of 5: pantothenate kinase (EC 2.7.1.33). Genes: coaX (DX130_25410, A0A371P015)
  (R)-pantothenate + ATP = (R)-4'-phosphopantothenate + ADP + H(+) [RHEA:16373]
Step 3 of 5: phosphopantothenoylcysteine decarboxylase (EC 4.1.1.36); phosphopantothenate--cysteine ligase (CTP) (EC 6.3.2.5). Genes: coaBC (DX130_04925, A0A371PL52)
  N-[(R)-4-phosphopantothenoyl]-L-cysteine + H(+) = (R)-4'-phosphopantetheine + CO2 [RHEA:16793]
  (R)-4'-phosphopantothenate + L-cysteine + CTP = N-[(R)-4-phosphopantothenoyl]-L-cysteine + CMP + diphosphate + H(+) [RHEA:19397]
Step 4 of 5: pantetheine-phosphate adenylyltransferase (EC 2.7.7.3). Genes: coaD (DX130_05330, A0A371PJY0)
  (R)-4'-phosphopantetheine + ATP + H(+) = 3'-dephospho-CoA + diphosphate [RHEA:19801]
Step 5 of 5: dephospho-CoA kinase (EC 2.7.1.24). Genes: coaE (DX130_25010, A0A371P0E9)
  3'-dephospho-CoA + ATP = ADP + CoA + H(+) [RHEA:18245]
